Histidine biosynthesis in Thermosipho africanus TCF52B

Genome GCF_000021285.1 (Thermotogota); 2 of 11 orthologous groups present.

- PrsA, Phosphoribosylpyrophosphate synthetase (COG0462; EC 2.7.6.1): THA_RS02005 (WP_012579546.1, 316 aa)
- HIS2, Histidinol phosphatase, PHP family (COG1387; EC 3.1.3.15): THA_RS05020 (WP_004100984.1, 238 aa)
Not found in this genome: HisG (COG0040), HisI2 (COG0140), HisI1 (COG0139), HisA (COG0106), HisF (COG0107), HisH (COG0118), HisB2 (COG0131), HisB1/GmhB (COG0241), HisD (COG0141)
